One subsystem of EMBL GEMs Salibacterium qingdaonense CGMCC 1 6134, a genome-scale metabolic model of Salibacterium qingdaonense CGMCC 1 6134: 17 reactions and 16 genes.
The model file names no subsystems; reactions are grouped by the subsystem or pathway that their identifiers have in BiGG, VMH, KEGG or MetaCyc, so a group may be only a fragment of its pathway.

1. 3-hydroxyisobutyryl-CoA hydrolase, EC 3.1.2.4
   H2O + (S)-3-Hydroxyisobutyryl-CoA -> CoA + H+ + 3-Hydroxy-2-methylpropanoate  (cytosol)

2. Acetolactate synthase, EC 2.2.1.6
   H+ + 2 Pyruvate -> (S)-2-Acetolactate + CO2  (cytosol)
   Genes: WP_090927391.1 or (WP_090927066.1 and WP_090927131.1)

3. Ketol-acid reductoisomerase (2,3-dihydroxy-3-methylbutanoate), EC 1.1.1.86
   (R)-2,3-Dihydroxy-3-methylbutanoate + NADP+ <-> (S)-2-Acetolactate + H+ + NADPH  (cytosol)
   Genes: WP_090927067.1

4. Acyl CoA dehydrogenase  isobutyryl CoA, EC 1.3.99.2
   O2 + 2 Isobutyryl-CoA -> 2 H2O + 2 2-Methylprop-2-enoyl-CoA  (cytosol)
   Genes: WP_090925187.1

5. Dihydroxy-acid dehydratase (2,3-dihydroxy-3-methylbutanoate), EC 4.2.1.9
   (R)-2,3-Dihydroxy-3-methylbutanoate -> 3-Methyl-2-oxobutanoate + H2O  (cytosol)
   Genes: WP_090925303.1 or WP_090926726.1

6. 2-isopropylmalate synthase, EC 2.3.3.13
   3-Methyl-2-oxobutanoate + Acetyl-CoA + H2O -> 3-Carboxy-3-hydroxy-4-methylpentanoate + CoA + H+  (cytosol)
   Genes: WP_090925855.1 or WP_090927068.1

7. 2-isopropylmalate hydratase, EC 4.2.1.33
   2-Isopropylmaleate + H2O <-> 3-Carboxy-3-hydroxy-4-methylpentanoate  (cytosol)
   Genes: WP_090927070.1 and WP_090927071.1

8. Valine transaminase, EC 2.6.1.6
   2-Oxoglutarate + L-Valine <-> 3-Methyl-2-oxobutanoate + L-Glutamate  (cytosol)
   Genes: WP_090927065.1 or WP_090928671.1

9. Isoleucine transaminase, EC 2.6.1.42
   2-Oxoglutarate + L-Isoleucine <-> (S)-3-Methyl-2-oxopentanoate + L-Glutamate  (cytosol)
   Genes: WP_090927065.1 or WP_090928671.1

10. Leucine transaminase, EC 2.6.1.67
   2-Oxoglutarate + L-Leucine <-> 4-Methyl-2-oxopentanoate + L-Glutamate  (cytosol)
   Genes: WP_090927065.1 or WP_090928671.1

11. 3-isopropylmalate dehydrogenase, EC 1.1.1.85
   3-Carboxy-2-hydroxy-4-methylpentanoate + NAD+ -> 3-Carboxy-4-methyl-2-oxopentanoate + H+ + NADH  (cytosol)
   Genes: WP_090927069.1

12. 2-Oxo-4-methyl-3-carboxypentanoate decarboxylation, EC 1.1.1.85
   3-Carboxy-4-methyl-2-oxopentanoate + H+ -> 4-Methyl-2-oxopentanoate + CO2  (cytosol)
   Genes: none (spontaneous)

13. 3-isopropylmalate dehydratase, EC 4.2.1.33
   3-Carboxy-2-hydroxy-4-methylpentanoate <-> 2-Isopropylmaleate + H2O  (cytosol)
   Genes: WP_090927070.1 and WP_090927071.1

14. L-threonine deaminase, EC 4.3.1.19
   L-Threonine -> 2-Oxobutanoate + Ammonium  (cytosol)
   Genes: WP_090925911.1 or WP_090926536.1

15. 2-aceto-2-hydroxybutanoate synthase, EC 2.2.1.6
   2-Oxobutanoate + H+ + Pyruvate -> (S)-2-Aceto-2-hydroxybutanoate + CO2  (cytosol)
   Genes: WP_090927066.1 and WP_090927131.1

16. Ketol-acid reductoisomerase (2-Acetolactate), EC 1.1.1.86
   (S)-2-Aceto-2-hydroxybutanoate + H+ + NADPH <-> (R)-2,3-Dihydroxy-3-methylpentanoate + NADP+  (cytosol)
   Genes: WP_090927067.1

17. Dihydroxy-acid dehydratase (2,3-dihydroxy-3-methylpentanoate), EC 4.2.1.9
   (R)-2,3-Dihydroxy-3-methylpentanoate -> (S)-3-Methyl-2-oxopentanoate + H2O  (cytosol)
   Genes: WP_090925303.1 or WP_090926726.1

Genes: WP_090927066.1, WP_090927131.1, WP_090927391.1, WP_090925187.1, WP_090925303.1, WP_090926726.1, WP_090927065.1, WP_090928671.1, WP_090927069.1, WP_090927070.1, WP_090927071.1, WP_090925855.1, WP_090927068.1, WP_090927067.1, WP_090925911.1, WP_090926536.1

Subsystem: Valine, leucine, and isoleucine metabolism